Organism: Candidatus Arcanibacter lacustris. Proteins placed by automatic annotation (unreviewed entries).

Sub-pathway: 5-amino-1-(5-phospho-D-ribosyl)imidazole-4-carboxamide from 5-amino-1-(5-phospho-D-ribosyl)imidazole-4-carboxylate
Step 1 of 2: phosphoribosylaminoimidazolesuccinocarboxamide synthase (EC 6.3.2.6). Genes: purC (SZ25_00780, A0A0F5MMY3)
  5-amino-1-(5-phospho-D-ribosyl)imidazole-4-carboxylate + L-aspartate + ATP = (2S)-2-[5-amino-1-(5-phospho-beta-D-ribosyl)imidazole-4-carboxamido]succinate + ADP + phosphate + 2 H(+) [RHEA:22628]

Pathway: IMP biosynthesis via de novo pathway (purine metabolism) in Candidatus Arcanibacter lacustris.
